Menaquinone biosynthesis in Legionella pneumophila sub pneumophila Philadelphia 1

Genome GCF_000008485.1 (Gammaproteobacteria); 4 of 12 orthologous groups present.

- MenH, 2-succinyl-6-hydroxy-2,4-cyclohexadiene-1-carboxylate synthase (COG0596; EC 4.2.99.20): LPG_RS01190 (WP_010945998.1, 264 aa), LPG_RS02335 (WP_015444823.1, 282 aa), LPG_RS05855 (WP_010946909.1, 311 aa), LPG_RS07275 (WP_016356907.1, 283 aa), LPG_RS07385 (WP_010947203.1, 239 aa), LPG_RS08650 (WP_010947453.1, 261 aa), LPG_RS09245 (WP_010947569.1, 319 aa), LPG_RS09545 (WP_010947620.1, 300 aa), LPG_RS11260 (WP_010947949.1, 402 aa), LPG_RS11755 (WP_010948045.1, 277 aa)
  5-enolpyruvoyl-6-hydroxy-2-succinyl-cyclohex-3-ene-1-carboxylate = (1R,6R)-6-hydroxy-2-succinyl-cyclohexa-2,4-diene-1-carboxylate + pyruvate
- MenE/FadK, O-succinylbenzoic acid-CoA ligase (COG0318; EC 6.2.1.26): LPG_RS02950 (WP_010946334.1, 733 aa), LPG_RS05605 (WP_010946861.1, 502 aa), LPG_RS07780 (WP_010947283.1, 569 aa), LPG_RS11200 (WP_010947938.1, 581 aa), LPG_RS11205 (WP_015444172.1, 459 aa)
  2-succinylbenzoate + ATP + CoA = 2-succinylbenzoyl-CoA + AMP + diphosphate
- FadM, 1,4-dihydroxy-2-naphthoyl-CoA hydrolase (COG0824; EC 3.1.2.28): LPG_RS07890 (WP_010947304.1, 131 aa), LPG_RS14460 (WP_010948553.1, 130 aa)
  1,4-dihydroxy-2-naphthoyl-CoA + H2O = 1,4-dihydroxy-2-naphthoate + CoA + H(+)
- Add, 6-amino-6-deoxyfutalosine deaminase (COG1816; EC 3.5.4.40): LPG_RS02475 (WP_010946245.1, 491 aa), LPG_RS02865 (WP_010946317.1, 326 aa)
  6-amino-6-deoxyfutalosine + H2O + H(+) = futalosine + NH4(+)
Not found in this genome: MenF (COG1169), MenD (COG1165), MenC (COG1441), MenB (COG0447), MenA (COG1575), MqnA (COG1427), MtnN (COG0775), MqnD (COG2107)
